Pathway: Fructose and mannose metabolism - Halobacterium hubeiense
KEGG pathway hhb00051
Organism: Halobacterium hubeiense (Prokaryotes > Archaea > Methanobacteriota > Halobacterium)
Projected from a reference pathway through KEGG orthologs, so not all of it need apply to this organism.
Class: Metabolism > Carbohydrate metabolism

## GDP-Man biosynthesis, Man => GDP-Man (module M01015, partly present)
Step 1: D-Mannose => D-Mannose 6-phosphate. Reaction R01326. No gene is listed for this step.
Step 2: D-Mannose 6-phosphate <=> D-Mannose 1-phosphate (R01818, EC 5.4.2.8). Catalysed by phosphomannomutase / phosphoglucomutase: pmm1 (Hhub_3489).
Step 3: D-Mannose 1-phosphate => GDP-mannose. GTP + D-Mannose 1-phosphate <=> Diphosphate + GDP-mannose (R00885, EC 2.7.7.13). Catalysed by mannose-1-phosphate guanylyltransferase: manC (Hhub_3447).

## Further reactions
- D-Fructose => D-Fructose 6-phosphate. ATP + D-Fructose <=> ADP + D-Fructose 6-phosphate (R00760, EC 2.7.1.4). Catalysed by fructokinase: suk2 (Hhub_1354).
- D-Fructose 1,6-bisphosphate => D-Fructose 6-phosphate. D-Fructose 1,6-bisphosphate + H2O <=> D-Fructose 6-phosphate + Orthophosphate (R00762, EC 3.1.3.11). Catalysed by fructose-1,6-bisphosphatase I: fbp (Hhub_1973).
- D-Fructose 1,6-bisphosphate <=> D-Glyceraldehyde 3-phosphate. D-Fructose 1,6-bisphosphate <=> Glycerone phosphate + D-Glyceraldehyde 3-phosphate (R01068, EC 4.1.2.13). Catalysed by fructose-bisphosphate aldolase, class I: fba (Hhub_1974); fructose-bisphosphate aldolase / 2-amino-3,7-dideoxy-D-threo-hept-6-ulosonate synthase: Hhub_1454.
- D-Glyceraldehyde 3-phosphate <=> Glycerone phosphate (R01015, EC 5.3.1.1). Catalysed by triosephosphate isomerase (TIM): tpiA (Hhub_2227).
- D-Fructose => D-Fructose 1-phosphate. ATP + D-Fructose <=> ADP + D-Fructose 1-phosphate (R00866, EC 2.7.1.3). Catalysed by ketohexokinase: Hhub_1935.
- D-Fructose 1-phosphate <=> Glycerone phosphate + D-Glyceraldehyde (R02568, EC 4.1.2.13). Catalysed by fructose-bisphosphate aldolase, class I: fba; fructose-bisphosphate aldolase / 2-amino-3,7-dideoxy-D-threo-hept-6-ulosonate synthase: Hhub_1454.
